One subsystem of mmsyn_V5_bmb_sw_exnh3_19 (SystemsBioinformatics/ecmtool), a genome-scale metabolic model of synthetic bacterium JCVI-Syn3A: 6 reactions and 4 genes.
The model file names no subsystems; reactions are grouped by the subsystem or pathway that their identifiers have in BiGG, VMH, KEGG or MetaCyc, so a group may be only a fragment of its pathway.

1. Phosphopentomutase, EC 5.4.2, 5.4.2.2, 5.4.2.7
   D-ribose 1-phosphate -> D-ribose 5-phosphate  (cytosol)
   Genes: MMSYN1_0733

2. Phosphopentomutase 2 (deoxyribose), EC 5.4.2.7
   2-Deoxy-D-ribose 1-phosphate -> 2-Deoxy-D-ribose 5-phosphate  (cytosol)
   Genes: MMSYN1_0733

3. Deoxyribose-phosphate aldolase, EC 4.1.2.4
   2-Deoxy-D-ribose 5-phosphate -> Acetaldehyde + Glyceraldehyde 3-phosphate  (cytosol)
   Genes: MMSYN1_0732

4. Glycerol kinase, EC 2.7.1.30
   ATP + Glycerol -> ADP + Glycerol 3-phosphate + H+  (cytosol)
   Genes: MMSYN1_0218

5. Phosphoglucomutase, EC 5.4.2.2, 5.4.2.5, 5.4.2.8
   D-Glucose 6-phosphate -> D-Glucose 1-phosphate  (cytosol)
   Genes: MMSYN1_0733

6. UDPglucose 4-epimerase, EC 5.1.3.2
   UDP-glucose -> UDP-galactose  (cytosol)
   Genes: MMSYN1_0813

Genes: MMSYN1_0733, MMSYN1_0732, MMSYN1_0218, MMSYN1_0813

Subsystem: Alternate Carbon Metabolism